A KEGG organism pathway
Organism: Campylobacter californiensis (Prokaryotes > Bacteria > Campylobacterota > Campylobacter)
Genes are placed on KEGG's reference pathway by orthology. The organism may not use every step.

Reactions:
  Phenylpyruvate <=> L-Phenylalanine. L-Phenylalanine + 2-Oxoglutarate <=> Phenylpyruvate + L-Glutamate (R00694, EC 2.6.1.1, 2.6.1.9). Catalysed by aspartate aminotransferase: aspB (CCAL_0896); histidinol-phosphate aminotransferase: hisC (CCAL_1518).
  D-Phenylalanine <=> Phenylpyruvate. D-Phenylalanine + 2-Oxoglutarate <=> Phenylpyruvate + D-Glutamate (R01582, EC 2.6.1.21). Catalysed by D-alanine transaminase: CCAL_1026.

This pathway is Phenylalanine metabolism - Campylobacter californiensis.
KEGG pathway ccaq00360
Class: Metabolism > Amino acid metabolism
